Organism: Chenopodium quinoa
Source: MapMan bin assignment (MapMan store resource 546)

Genes assigned to this bin (2):
- aur62011613-ra
- aur62016429-ra

MapMan bin: Protein modification > acetylation > NatA/NatE N-terminal acetylase complexes > shared auxiliary component NAA15
Identifier: 18.2.1.3
Parent bin: Protein modification > acetylation > NatA/NatE N-terminal acetylase complexes
